Vesicle trafficking > ER export trafficking > vesicle tethering > TRAPP-I tethering complex > component TRAPPC6/TRS33
Saccharum spontaneum, MapMan bin assignment (PLAZA 5.0)

Identifier: 22.1.3.1.6
Parent bin: Vesicle trafficking > ER export trafficking > vesicle tethering > TRAPP-I tethering complex

Genes assigned to this bin (5):
Sspon.01G0029640-1P, Sspon.01G0029840-1A, Sspon.05G0026240-1B, Sspon.05G0026240-1P, Sspon.05G0026240-3D
